# Terpenoid backbone biosynthesis - Nitrincola iocasae
KEGG pathway nik00900
Organism: Nitrincola iocasae (Prokaryotes > Bacteria > other Gammaproteobacteria > Nitrincola)
The steps and any description are KEGG's general ones. This genome's genes are matched to them by orthology.
Class: Metabolism > Metabolism of terpenoids and polyketides

[C10-C20 isoprenoid biosynthesis, bacteria (module M00364, complete in this genome)]
Step 1: Dimethylallyl diphosphate + Isopentenyl diphosphate => Geranyl diphosphate. Dimethylallyl diphosphate + Isopentenyl diphosphate <=> Diphosphate + Geranyl diphosphate (R01658, EC 2.5.1.1). Catalysed by geranylgeranyl diphosphate synthase, type II: F5I99_01600.
Step 2: Geranyl diphosphate + Isopentenyl diphosphate => trans,trans-Farnesyl diphosphate. Geranyl diphosphate + Isopentenyl diphosphate <=> Diphosphate + trans,trans-Farnesyl diphosphate (R02003, EC 2.5.1.10). Catalysed by geranylgeranyl diphosphate synthase, type II: F5I99_01600.
Step 3: trans,trans-Farnesyl diphosphate + Isopentenyl diphosphate => Geranylgeranyl diphosphate. trans,trans-Farnesyl diphosphate + Isopentenyl diphosphate <=> Diphosphate + Geranylgeranyl diphosphate (R02061, EC 2.5.1.29). Catalysed by geranylgeranyl diphosphate synthase, type II: F5I99_01600.

[C5 isoprenoid biosynthesis, mevalonate pathway (module M00095, partly present)]
Step 1: Acetyl-CoA <=> Acetoacetyl-CoA. 2 Acetyl-CoA <=> CoA + Acetoacetyl-CoA (R00238, EC 2.3.1.9). Catalysed by acetyl-CoA C-acetyltransferase: F5I99_02860, F5I99_07205, F5I99_07900, F5I99_15475.
Step 2: Acetoacetyl-CoA + Acetyl-CoA => (S)-3-Hydroxy-3-methylglutaryl-CoA. (S)-3-Hydroxy-3-methylglutaryl-CoA + CoA <=> Acetyl-CoA + H2O + Acetoacetyl-CoA (R01978, EC 2.3.3.10). Catalysed by hydroxymethylglutaryl-CoA synthase: F5I99_04670.
Step 3: (S)-3-Hydroxy-3-methylglutaryl-CoA => (R)-Mevalonate. (R)-Mevalonate + CoA + 2 NADP+ <=> (S)-3-Hydroxy-3-methylglutaryl-CoA + 2 NADPH + 2 H+ (R02082, EC 1.1.1.34). Catalysed by hydroxymethylglutaryl-CoA reductase (NADPH): F5I99_04660.
Step 4: (R)-Mevalonate => (R)-5-Phosphomevalonate. ATP + (R)-Mevalonate <=> ADP + (R)-5-Phosphomevalonate (R02245, EC 2.7.1.36). Catalysed by mevalonate kinase: F5I99_04675, F5I99_04680.
Step 5: (R)-5-Phosphomevalonate => (R)-5-Diphosphomevalonate. Reaction R03245. No gene is listed for this step.
Step 6: (R)-5-Diphosphomevalonate => Isopentenyl diphosphate. ATP + (R)-5-Diphosphomevalonate <=> ADP + Orthophosphate + Isopentenyl diphosphate + CO2 (R01121, EC 4.1.1.33). Catalysed by diphosphomevalonate decarboxylase: mvaD (F5I99_04700).
Step 7: Isopentenyl diphosphate <=> Dimethylallyl diphosphate (R01123, EC 5.3.3.2). Catalysed by isopentenyl-diphosphate Delta-isomerase: F5I99_04665.

[Further reactions]
  trans-Anhydromevalonate 5-phosphate => Isopentenyl phosphate. trans-Anhydromevalonate 5-phosphate <=> Isopentenyl phosphate + CO2 (R12895, EC 4.1.1.126). Catalysed by flavin prenyltransferase: F5I99_03235.
  D-Glyceraldehyde 3-phosphate + Pyruvate <=> 1-Deoxy-D-xylulose 5-phosphate. Pyruvate + D-Glyceraldehyde 3-phosphate <=> 1-Deoxy-D-xylulose 5-phosphate + CO2 (R05636, EC 2.2.1.7). Catalysed by 1-deoxy-D-xylulose-5-phosphate synthase: F5I99_01595.
  trans,trans-Farnesyl diphosphate => di-trans,poly-cis-Undecaprenyl diphosphate. trans,trans-Farnesyl diphosphate + 8 Isopentenyl diphosphate <=> di-trans,poly-cis-Undecaprenyl diphosphate + 8 Diphosphate (R06447, EC 2.5.1.31). Catalysed by undecaprenyl diphosphate synthase: uppS (F5I99_15090).
  trans,trans-Farnesyl diphosphate => all-trans-Octaprenyl diphosphate. trans,trans-Farnesyl diphosphate + 5 Isopentenyl diphosphate <=> all-trans-Octaprenyl diphosphate + 5 Diphosphate (R09248, EC 2.5.1.90). Catalysed by octaprenyl-diphosphate synthase: F5I99_01790.

[Modules complete in this genome]
  C10-C20 isoprenoid biosynthesis, bacteria (M00364)
